Organism: Olsenella profusa F0195. Proteins placed by automatic annotation (unreviewed entries).

Sub-pathway: GMP from XMP (L-Gln route)
Step 1 of 1: GMP synthase (glutamine-hydrolyzing) (EC 6.3.5.2). Genes: guaA (HMPREF1316_0765, U2SZC4)
  XMP + L-glutamine + ATP + H2O = GMP + L-glutamate + AMP + diphosphate + 2 H(+) [RHEA:11680]

Pathway: GMP biosynthesis (purine metabolism) in Olsenella profusa F0195.
